MapMan bin: Secondary metabolism > terpenoids > hopanoid biosynthesis
Species: Physcomitrium patens
Database: MapMan bin assignment (MapMan store resource 542)
Identifier: 9.1.7
Parent bin: Secondary metabolism > terpenoids
Child terms with annotated genes: Secondary metabolism > terpenoids > hopanoid biosynthesis > squalene-hopene cyclase (2)

Secondary metabolism > terpenoids > hopanoid biosynthesis > squalene-hopene cyclase (2):
- pp3c1_4750v3.1
- pp3s46_360v3.1
